Salicibibacter cibi NKC21-4
===========================

Carbohydrate-active enzymes of this genome, by CAZy family (locus or protein name [GenBank protein]).
Taxonomy ID: 2743001
Lineage: cellular organisms; Bacteria; Bacillati; Bacillota; Bacilli; Caryophanales; Bacillaceae; Salicibibacter
Glycoside Hydrolases (GH) in 8 proteins; GlycosylTransferases (GT) in 24 proteins; Carbohydrate Esterases (CE) in 5 proteins; Carbohydrate-Binding Modules (CBM) in 4 proteins

GH3
  HUG20_02755 [QQK78929.1]
GH4
  HUG20_11130 [QQK80389.1]
GH13
  HUG20_02010 (TreC) [QQK78799.1]
GH23
  HUG20_13400 [QQK81988.1]
GH32
  HUG20_16950 [QQK81430.1]
GH73
  HUG20_00175 [QQK78499.1]
GH126
  HUG20_16995 (fragment) [QQK81439.1]
GHnc
  HUG20_05520 [QQK79402.1]
GT2
  HUG20_16980 [QQK81436.1]
  HUG20_00095 [QQK78483.1]
  HUG20_00110 [QQK78486.1]
  HUG20_06735 [QQK79600.1]
  HUG20_06745 [QQK79602.1]
  HUG20_09435 [QQK80089.1]
GT4
  HUG20_13665 [QQK80837.1]
  HUG20_00090 [QQK81793.1]
  HUG20_13670 (fragment) [QQK80838.1]
  HUG20_11455 [QQK80448.1]
  HUG20_00085 [QQK78482.1]
  HUG20_08305 (BshA) [QQK79886.1]
  HUG20_06730 [QQK79599.1]
  HUG20_11475 [QQK80452.1]
GT28
  HUG20_12350 (MurG) [QQK80609.1]
GT51
  HUG20_18615 [QQK81728.1]
  HUG20_17200 [QQK81477.1]
  HUG20_08535 [QQK79926.1]
  HUG20_06395 [QQK79539.1]
  HUG20_09775 [QQK80147.1]
  HUG20_04590 [QQK79236.1]
GT119
  HUG20_12355 (SpovE) [QQK80610.1]
  HUG20_15700 (FtsW) [QQK81204.1]
  HUG20_14175 [QQK80925.1]
CE4
  HUG20_10150 [QQK81941.1]
  HUG20_09525 [QQK80107.1]
  HUG20_05760 (PdaA) [QQK79446.1]
  HUG20_01025 [QQK78632.1]
CE9
  HUG20_03090 (NagA) [QQK78991.1]
CBM5
  HUG20_03455 [QQK79049.1]
CBM50
  HUG20_14290 (SpoviD) [QQK80945.1]
  HUG20_04095 [QQK79165.1]
CBM50+CBM50+CBM50
  HUG20_12880 [QQK80702.1]